Pathway: Sphingolipid metabolism - Mesorhizobium erdmanii
KEGG pathway merd00600
Organism: Mesorhizobium erdmanii (Prokaryotes > Bacteria > Alphaproteobacteria > Mesorhizobium)
Derived from the reference map by orthology, which does not show that the pathway is active here.
Class: Metabolism > Lipid metabolism

[Reactions]
  N-Acylsphingosine => Glucosylceramide. UDP-glucose + N-Acylsphingosine <=> UDP + Glucosylceramide (R01497, EC 2.4.1.80). Catalysed by ceramide glucosyltransferase: EB233_31925.
  Digalactosylceramide => Galactosylceramide. Digalactosylceramide + H2O <=> Galactosylceramide + D-Galactose (R04019, EC 3.2.1.22). Catalysed by alpha-galactosidase: EB233_28965, EB233_28990.
  alpha-D-Galactosyl-(1->4)-beta-D-galactosyl-(1->4)-beta-D-glucosyl-(1<->1)-ceramide => Lactosylceramide. alpha-D-Galactosyl-(1->4)-beta-D-galactosyl-(1->4)-beta-D-glucosyl-(1<->1)-ceramide + H2O <=> D-Galactose + Lactosylceramide (R03618, EC 3.2.1.22). Catalysed by alpha-galactosidase: EB233_28965, EB233_28990.
